Valine, leucine and isoleucine biosynthesis in unclassified Muribaculaceae (metagenomic species pangenome msp_0880)
Subsystem of Gut microbiome atlas model msp_0880, a genome-scale metabolic model of unclassified Muribaculaceae (metagenomic species pangenome msp_0880). It holds 6 reactions.
The model file names no subsystems; reactions are grouped by the subsystem or pathway that their identifiers have in BiGG, VMH, KEGG or MetaCyc, so a group may be only a fragment of its pathway.

- D-Citramalate <=> H2O + Citraconate in the cytosol. (R)-2-Methylmalate hydro-lyase (EC 4.2.1.35), no gene assigned.
- H2O + Citraconate <=> D-erythro-3-Methylmalate in the cytosol. rxn02751, no gene assigned.
- 2-Isopropylmalate <=> H2O + 2-Isopropylmaleate in the cytosol. 2-Isopropylmalate hydro-lyase (EC 4.2.1.33), no gene assigned.
- 3-Isopropylmalate <=> H2O + 2-Isopropylmaleate in the cytosol. 3-Isopropylmalate hydro-lyase (EC 4.2.1.33), no gene assigned.
- 2,3-Dihydroxy-3-methylvalerate => H2O + 3MOP in the cytosol. (R)-2,3-Dihydroxy-3-methylpentanoate hydro-lyase (EC 4.2.1.9), no gene assigned.
- Pyruvate + H+ + 2-Oxobutyrate => CO2 + 2-Aceto-2-hydroxybutanoate in the cytosol. 2-aceto-2-hydroxybutanoate synthase (EC 4.1.3.18), no gene assigned.